RNA biosynthesis > transcriptional regulation > B3  transcription factor superfamily > transcription factor (REM)
Quercus lobata, MapMan bin assignment (PLAZA 5.0)

Identifier: 15.5.5.2
Parent bin: RNA biosynthesis > transcriptional regulation > B3  transcription factor superfamily

Genes assigned to this bin (84):
- LOC115951534 (B3 domain-containing protein At4g01580-like)
- LOC115952145 (B3 domain-containing protein At4g01580-like)
- LOC115956424 (B3 domain-containing protein At4g01580-like)
- LOC115956722 (B3 domain-containing protein At4g01580-like)
- LOC115957095 (B3 domain-containing transcription factor VRN1-like)
- LOC115957147 (B3 domain-containing protein At2g33720-like)
- LOC115957148 (B3 domain-containing protein At2g33720-like)
- LOC115959912 (B3 domain-containing protein At4g01580-like)
- LOC115959923 (B3 domain-containing protein At4g01580-like)
- LOC115961471 (B3 domain-containing transcription factor VRN1-like)
- LOC115961790 (B3 domain-containing protein At4g01580-like)
- LOC115962465 (uncharacterized LOC115962465)
- LOC115964722 (putative B3 domain-containing protein At4g03170)
- LOC115964729 (putative B3 domain-containing protein At4g03170)
- LOC115967337 (B3 domain-containing protein Os01g0234100-like)
- LOC115967670 (B3 domain-containing protein Os01g0234100-like)
- LOC115969043 (B3 domain-containing protein Os01g0723500-like)
- LOC115969618 (B3 domain-containing protein At3g19184-like)
- LOC115969756 (B3 domain-containing protein At2g33720-like)
- LOC115970520 (putative B3 domain-containing protein At1g78640)
- LOC115970720 (putative B3 domain-containing protein At1g78640)
- LOC115973647 (B3 domain-containing protein At4g01580-like)
- LOC115973684 (putative B3 domain-containing protein At1g78640)
- LOC115973996 (B3 domain-containing protein At4g01580-like)
- LOC115974087 (B3 domain-containing protein At2g33720-like)
- LOC115974088 (B3 domain-containing protein At2g33720-like)
- LOC115974248 (B3 domain-containing protein Os01g0723500-like)
- LOC115974634 (B3 domain-containing protein At5g42700-like)
- LOC115974789 (B3 domain-containing protein REM16-like)
- LOC115977793 (B3 domain-containing protein At5g42700-like)
- LOC115978012 (B3 domain-containing protein REM16-like)
- LOC115979674 (B3 domain-containing protein At4g01580-like)
- LOC115979705 (B3 domain-containing protein At4g01580-like)
- LOC115981317 (B3 domain-containing protein At4g01580-like)
- LOC115982127 (uncharacterized LOC115982127)
- LOC115984078 (AP2/B3-like transcriptional factor family protein)
- LOC115984485 (B3 domain-containing protein At4g01580-like)
- LOC115984508 (uncharacterized LOC115984508)
- LOC115990539 (B3 domain-containing protein At4g01580-like)
- QL01p018935
- QL01p054148
- QL02p005302
- QL02p006454
- QL02p058028
- QL02p074390
- QL02p074404
- QL02p074896
- QL02p074910
- QL02p074932
- QL02p075014
- QL02p075052
- QL02p075847
- QL02p083510
- QL02p103065
- QL02p103081
- QL03p054838
- QL04p015528
- QL04p044927
- QL04p085714
- QL05p019978
- QL05p056144
- QL06p036952
- QL06p041780
- QL07p012019
- QL08p006800
- QL08p007747
- QL08p020768
- QL08p029391
- QL09p026069
- QL09p026080
- QL09p026218
- QL09p026224
- QL10p039053
- QL10p041578
- QL10p041964
- QL10p041994
- QL10p055235
- QL10p058022
- QL10p059777
- QL11p036135
- QL11p039152
- QL11p039160
- QL12p032673
- QL12p032723
